A KEGG organism pathway
Organism: Fusarium verticillioides (Eukaryotes > Fungi > Ascomycetes > Sordariomycetes)
Projected from a reference pathway through KEGG orthologs, so not all of it need apply to this organism.

Genes
FVEG_09525: hypothetical protein [K03469; EC 3.1.26.4]
FVEG_02845: replication factor A1 [K07466]
FVEG_01184: proliferating cell nuclear antigen [K04802]
FVEG_15394: DNA replication ATP-dependent helicase Dna2 [K10742; EC 5.6.2.3, 3.1.-.-]
FVEG_11459: flap endonuclease 1 [K04799; EC 3.1.-.-]
FVEG_07075: DNA ligase 1 [K10747; EC 6.5.1.1, 6.5.1.6, 6.5.1.7]
FVEG_16016: DNA polymerase alpha subunit
FVEG_08159: DNA polymerase alpha subunit
FVEG_05014: DNA primase small subunit [K02684; EC 2.7.7.102]
FVEG_07421: DNA primase large subunit [K02685]
FVEG_07987: DNA polymerase delta subunit 1 [K02327; EC 2.7.7.7]
FVEG_07999: DNA polymerase delta subunit 2 [K02328]
FVEG_10448: DNA polymerase delta subunit 3 [K03504]
FVEG_04662: DNA polymerase delta subunit 4 [K03505]
FVEG_04699: DNA polymerase epsilon catalytic subunit
FVEG_02614: DNA polymerase epsilon subunit 2 [K02325; EC 2.7.7.7]
FVEG_01310: hypothetical protein [K02326; EC 2.7.7.7]
FVEG_09235: minichromosome maintenance protein 2 [K02540; EC 5.6.2.3]
FVEG_07330: minichromosome maintenance protein 3 [K02541; EC 5.6.2.3]
FVEG_00961: minichromosome maintenance protein 4 (cell division control protein 54) [K02212; EC 5.6.2.3]
FVEG_05211: minichromosome maintenance protein 5 (cell division control protein 46) [K02209; EC 5.6.2.3]
FVEG_09085: minichromosome maintenance protein 6 [K02542; EC 5.6.2.3]
FVEG_08063: minichromosome maintenance protein 7 (cell division control protein 47) [K02210; EC 5.6.2.3]
FVEG_06331: replication factor A2 [K10739]
FVEG_15916: hypothetical protein [K10740]
FVEG_14730: replication factor

The pathway described above: DNA replication - Fusarium verticillioides
KEGG pathway fvr03030
Class: Genetic Information Processing > Replication and repair
